Organism: Aegilops tauschii
Source: MapMan bin assignment (PLAZA 5.0)

Genes assigned to this bin (5):
AET0Gv20035900, AET2Gv20030900, AET4Gv20144100, AET4Gv20538400, AET5Gv20178300

MapMan bin: Protein homeostasis > ubiquitin-proteasome system > ubiquitin-fold protein conjugation > ubiquitin conjugation (ubiquitylation) > ubiquitin receptor regulatory protein (DA1)
Identifier: 19.2.2.1.6
Parent bin: Protein homeostasis > ubiquitin-proteasome system > ubiquitin-fold protein conjugation > ubiquitin conjugation (ubiquitylation)
